AGORA2 Jeddahella massiliensis OL 1: Pentose and glucuronate interconversions
Organism: Jeddahella massiliensis OL 1
3 reactions and 3 genes.
Reactions are grouped by the subsystem they have in other AGORA2 strains.

- D-ribulose 5-phosphate(2-) <=> D-Arabinose 5-phosphate in the cytoplasm. arabinose-5-phosphate isomerase (EC 5.3.1.13), encoded by Jeddahella_massiliensis_OL_1.RAST.CDS.832. MetaNetX MNXR300.
- 2-Dehydro-3-deoxy-D-gluconate + ATP => 2-Dehydro-3-deoxy-D-gluconate 6-phosphate + ADP + H+ in the cytoplasm. 2-dehydro-3-deoxygluconokinase (EC 2.7.1.178, 2.7.1.45), encoded by Jeddahella_massiliensis_OL_1.RAST.CDS.1788.
- ATP + L-xylulose <=> ADP + H+ + L-Xylulose 1-phosphate in the cytoplasm. Rhamnulokinase (EC 2.7.1.5), encoded by Jeddahella_massiliensis_OL_1.RAST.CDS.1207. MetaNetX MNXR73818.

Genes: Jeddahella_massiliensis_OL_1.RAST.CDS.832, Jeddahella_massiliensis_OL_1.RAST.CDS.1788, Jeddahella_massiliensis_OL_1.RAST.CDS.1207